Dimethylallyl diphosphate biosynthesis in Ruegeria meonggei

Class: Isoprenoid biosynthesis. Proteins placed by automatic annotation (unreviewed entries).

Sub-pathway: dimethylallyl diphosphate from (2E)-4-hydroxy-3-methylbutenyl diphosphate
Step 1 of 1: 4-hydroxy-3-methylbut-2-enyl diphosphate reductase (EC 1.17.7.4). Genes: ispH (RUM8411_04003, A0A1X7AAV6)
  isopentenyl diphosphate + 2 oxidized [2Fe-2S]-[ferredoxin] + H2O = (2E)-4-hydroxy-3-methylbut-2-enyl diphosphate + 2 reduced [2Fe-2S]-[ferredoxin] + 2 H(+) [RHEA:24488]
  dimethylallyl diphosphate + 2 oxidized [2Fe-2S]-[ferredoxin] + H2O = (2E)-4-hydroxy-3-methylbut-2-enyl diphosphate + 2 reduced [2Fe-2S]-[ferredoxin] + 2 H(+) [RHEA:24825]

Sub-pathway: dimethylallyl diphosphate from isopentenyl diphosphate
Step 1 of 1: isopentenyl-diphosphate Delta-isomerase (EC 5.3.3.2). Genes: idi (RUM8411_02132, A0A1X6Z9X5)
  isopentenyl diphosphate = dimethylallyl diphosphate [RHEA:23284]
